# Ribosome - Deinococcus aquaticus
KEGG pathway daqu03010
Organism: Deinococcus aquaticus (Prokaryotes > Bacteria > Deinococcota > Deinococcus)
Genes are placed on KEGG's reference pathway by orthology. The organism may not use every step.
Class: Genetic Information Processing > Translation

Genes:
M8445_08455: 30S ribosomal protein S1 [K02945]
rpsB (M8445_10830): 30S ribosomal protein S2 [K02967]
rpsC (M8445_01840): 30S ribosomal protein S3 [K02982]
rpsD (M8445_01685): 30S ribosomal protein S4 [K02986]
rpsE (M8445_01785): 30S ribosomal protein S5 [K02988]
rpsF (M8445_05095): 30S ribosomal protein S6 [K02990]
rpsG (M8445_01895): 30S ribosomal protein S7 [K02992]
rpsH (M8445_01800): 30S ribosomal protein S8 [K02994]
rpsI (M8445_09935): 30S ribosomal protein S9 [K02996]
rpsJ (M8445_01875): 30S ribosomal protein S10 [K02946]
rpsK (M8445_01690): 30S ribosomal protein S11 [K02948]
rpsL (M8445_01900): 30S ribosomal protein S12 [K02950]
rpsM (M8445_01695): 30S ribosomal protein S13 [K02952]
M8445_01805: type Z 30S ribosomal protein S14 [K02954]
rpsO (M8445_05580): 30S ribosomal protein S15 [K02956]
rpsP (M8445_13670): 30S ribosomal protein S16 [K02959]
rpsQ (M8445_01825): 30S ribosomal protein S17 [K02961]
rpsR (M8445_05085): 30S ribosomal protein S18 [K02963]
rpsS (M8445_01850): 30S ribosomal protein S19 [K02965]
rpsT (M8445_14395): 30S ribosomal protein S20 [K02968]
rplA (M8445_08775): 50S ribosomal protein L1 [K02863]
rplB (M8445_01855): 50S ribosomal protein L2 [K02886]
rplC (M8445_01870): 50S ribosomal protein L3 [K02906]
rplD (M8445_01865): 50S ribosomal protein L4 [K02926]
rplE (M8445_01810): 50S ribosomal protein L5 [K02931]
rplF (M8445_01795): 50S ribosomal protein L6 [K02933]
rplL (M8445_08765): 50S ribosomal protein L7/L12 [K02935]
rplI (M8445_05080): 50S ribosomal protein L9 [K02939]
rplJ (M8445_08770): 50S ribosomal protein L10 [K02864]
rplK (M8445_08780): 50S ribosomal protein L11 [K02867]
rplM (M8445_09940): 50S ribosomal protein L13 [K02871]
rplN (M8445_01820): 50S ribosomal protein L14 [K02874]
rplO (M8445_01775): 50S ribosomal protein L15 [K02876]
rplP (M8445_01835): 50S ribosomal protein L16 [K02878]
rplQ (M8445_01675): 50S ribosomal protein L17 [K02879]
rplR (M8445_01790): 50S ribosomal protein L18 [K02881]
rplS (M8445_09895): 50S ribosomal protein L19 [K02884]
rplT (M8445_07740): 50S ribosomal protein L20 [K02887]
rplU (M8445_05865): 50S ribosomal protein L21 [K02888]
rplV (M8445_01845): 50S ribosomal protein L22 [K02890]
M8445_01860: 50S ribosomal protein L23 [K02892]
rplX (M8445_01815): 50S ribosomal protein L24 [K02895]
M8445_07790: 50S ribosomal protein L25/general stress protein Ctc [K02897]
rpmA (M8445_05860): 50S ribosomal protein L27 [K02899]
rpmB (M8445_00705): 50S ribosomal protein L28 [K02902]
rpmB (M8445_05635): 50S ribosomal protein L28 [K02902]
rpmC (M8445_01830): 50S ribosomal protein L29 [K02904]
rpmD (M8445_01780): 50S ribosomal protein L30 [K02907]
rpmE (M8445_00105): 50S ribosomal protein L31 [K02909]
rpmF (M8445_04170): 50S ribosomal protein L32 [K02911]
rpmG (M8445_08795): 50S ribosomal protein L33 [K02913]
rpmH (M8445_01300): 50S ribosomal protein L34 [K02914]
rpmI (M8445_07735): 50S ribosomal protein L35 [K02916]
rpmJ (M8445_01700): 50S ribosomal protein L36 [K02919]
